# Nucleocytoplasmic transport - Methanocaldococcus fervens
KEGG pathway mfe03013
Organism: Methanocaldococcus fervens (Prokaryotes > Archaea > Methanobacteriota > Methanocaldococcus)
The steps and any description are KEGG's general ones. This genome's genes are matched to them by orthology.
Class: Genetic Information Processing > Translation

Genes:
- Mefer_1271: translation elongation factor EF-1, subunit alpha [K03231]
- Mefer_0269: NMD3 family protein [K07562]
